MapMan bin: Lipid metabolism > sphingolipid biosynthesis
Species: Chenopodium quinoa
Database: MapMan bin assignment (PLAZA 5.0)
Identifier: 5.4
Parent bin: Lipid metabolism
Child terms with annotated genes: Lipid metabolism > sphingolipid biosynthesis > serine C-palmitoyltransferase complex (5); Lipid metabolism > sphingolipid biosynthesis > delta-8 sphingolipid desaturase (SLD) (2); Lipid metabolism > sphingolipid biosynthesis > sphingolipid fatty acid 2-hydroxylase (FAH) (3); Lipid metabolism > sphingolipid biosynthesis > ceramide glucosyltransferase (GCS) (2); Lipid metabolism > sphingolipid biosynthesis > ceramide kinase (2); Lipid metabolism > sphingolipid biosynthesis > glycosylinositol phosphorylceramide (GIPC) biosynthesis (10); Lipid metabolism > sphingolipid biosynthesis > serine C-palmitoyltransferase regulator (ORM) (6); Lipid metabolism > sphingolipid biosynthesis > ketosphinganine reductase (TSC10) (2); Lipid metabolism > sphingolipid biosynthesis > sphingobase hydroxylase (SBH) (2); Lipid metabolism > sphingolipid biosynthesis > delta-4 sphingolipid desaturase (DSD) (2); Lipid metabolism > sphingolipid biosynthesis > ceramide synthase (LOH) (5); Lipid metabolism > sphingolipid biosynthesis > sphingosine transfer protein (3); Lipid metabolism > sphingolipid biosynthesis > sphingoid long-chain base kinase (2); Lipid metabolism > sphingolipid biosynthesis > sphingoid long-chain base phosphate phosphatase (2)

Lipid metabolism > sphingolipid biosynthesis > serine C-palmitoyltransferase complex (5):
AUR62029525, AUR62034784, LOC110720026, LOC110700925, LOC110733305

Lipid metabolism > sphingolipid biosynthesis > delta-8 sphingolipid desaturase (SLD) (2):
AUR62022627, LOC110713900

Lipid metabolism > sphingolipid biosynthesis > sphingolipid fatty acid 2-hydroxylase (FAH) (3):
AUR62026901 AUR62040887 LOC110686561

Lipid metabolism > sphingolipid biosynthesis > ceramide glucosyltransferase (GCS) (2):
AUR62010893, AUR62021404

Lipid metabolism > sphingolipid biosynthesis > ceramide kinase (2):
AUR62015446, LOC110717570

Lipid metabolism > sphingolipid biosynthesis > glycosylinositol phosphorylceramide (GIPC) biosynthesis (10):
- LOC110699251 (glycosyltransferase family 64 protein C4-like)
- AUR62012223
- LOC110727986 (phosphatidylinositol:ceramide inositolphosphotransferase 1-like)
- AUR62004854
- AUR62022268
- LOC110704569 (inositol phosphorylceramide glucuronosyltransferase 1-like)
- AUR62021284
- LOC110729910 (glycosyltransferase family protein 64 protein C5-like)
- AUR62025472
- AUR62016075

Lipid metabolism > sphingolipid biosynthesis > serine C-palmitoyltransferase regulator (ORM) (6):
AUR62004521, AUR62007030, AUR62007031, AUR62019894, AUR62022734, LOC110722745

Lipid metabolism > sphingolipid biosynthesis > ketosphinganine reductase (TSC10) (2):
AUR62009269, LOC110703806

Lipid metabolism > sphingolipid biosynthesis > sphingobase hydroxylase (SBH) (2):
AUR62028789, LOC110712391

Lipid metabolism > sphingolipid biosynthesis > delta-4 sphingolipid desaturase (DSD) (2):
LOC110706890, LOC110693600

Lipid metabolism > sphingolipid biosynthesis > ceramide synthase (LOH) (5):
- LOC110686029 (LAG1 longevity assurance homolog 3-like)
- LOC110738139 (LAG1 longevity assurance homolog 2-like)
- AUR62007825
- AUR62023915
- AUR62003021

Lipid metabolism > sphingolipid biosynthesis > sphingosine transfer protein (3):
- AUR62012827
- LOC110691231 (ACD11 homolog protein-like)
- LOC110719486 (ACD11 homolog protein-like)

Lipid metabolism > sphingolipid biosynthesis > sphingoid long-chain base kinase (2):
AUR62005937, AUR62028126

Lipid metabolism > sphingolipid biosynthesis > sphingoid long-chain base phosphate phosphatase (2):
- LOC110689178 (lipid phosphate phosphatase delta-like)
- LOC110704813 (lipid phosphate phosphatase delta-like)
